A KEGG organism pathway
Organism: Corynebacterium pyruviciproducens (Prokaryotes > Bacteria > Actinomycetota > Corynebacterium)
Projected from a reference pathway through KEGG orthologs, so not all of it need apply to this organism.

Reaction sequence 1:
(1) Tetrahydrofolate <=> 5,10-Methylenetetrahydrofolate. 5,10-Methylenetetrahydrofolate + Glycine + H2O <=> Tetrahydrofolate + L-Serine (R00945, EC 2.1.2.1). Catalysed by glycine hydroxymethyltransferase: glyA (CYJ47_08220).
(2) 5,10-Methylenetetrahydrofolate <=> 5,10-Methenyltetrahydrofolate. 5,10-Methylenetetrahydrofolate + NADP+ <=> 5,10-Methenyltetrahydrofolate + NADPH (R01220, EC 1.5.1.5). Catalysed by methylenetetrahydrofolate dehydrogenase (NADP+) / methenyltetrahydrofolate cyclohydrolase: CYJ47_09545.
(3) 5,10-Methenyltetrahydrofolate <=> 10-Formyltetrahydrofolate. 5,10-Methenyltetrahydrofolate + H2O <=> 10-Formyltetrahydrofolate + H+ (R01655, EC 3.5.4.9). Catalysed by methylenetetrahydrofolate dehydrogenase (NADP+) / methenyltetrahydrofolate cyclohydrolase: CYJ47_09545.
(4) 10-Formyltetrahydrofolate <=> Tetrahydrofolate. Tetrahydrofolate + Formate + ATP <=> ADP + Orthophosphate + 10-Formyltetrahydrofolate (R00943, EC 6.3.4.3). Catalysed by formate--tetrahydrofolate ligase: CYJ47_06085.

Further reactions:
- L-Methionine => S-Adenosyl-L-methionine. Orthophosphate + Diphosphate + S-Adenosyl-L-methionine <=> ATP + L-Methionine + H2O (R00177, EC 2.5.1.6). Catalysed by S-adenosylmethionine synthetase: metK (CYJ47_02265), metK (CYJ47_05630).
- Tetrahydrofolate <=> 5,10-Methylenetetrahydrofolate. [Protein]-S8-aminomethyldihydrolipoyllysine + Tetrahydrofolate <=> Dihydrolipoylprotein + 5,10-Methylenetetrahydrofolate + Ammonia (R04125, EC 2.1.2.10). Catalysed by glycine cleavage system T protein (aminomethyltransferase): gcvT (CYJ47_03930).
- 5,10-Methylenetetrahydrofolate <=> Dihydrofolate. dUMP + 5,10-Methylenetetrahydrofolate <=> Dihydrofolate + dTMP (R02101, EC 2.1.1.45). Catalysed by thymidylate synthase: CYJ47_08650.
- Dihydrofolate <=> Tetrahydrofolate. Tetrahydrofolate + NAD+ <=> Dihydrofolate + NADH + H+ (R00936, EC 1.5.1.3). Catalysed by dihydrofolate reductase: CYJ47_08655.
- Dihydrofolate <=> Tetrahydrofolate. Tetrahydrofolate + NADP+ <=> Dihydrofolate + NADPH + H+ (R00939, EC 1.5.1.3). Catalysed by dihydrofolate reductase: CYJ47_08655.
- 5,10-Methylenetetrahydrofolate <=> Tetrahydrofolate. 5,10-Methylenetetrahydrofolate + dUMP + NADPH + H+ <=> Tetrahydrofolate + dTMP + NADP+ (R06613, EC 2.1.1.148). Catalysed by thymidylate synthase (FAD): thyX (CYJ47_04890), thyX (CYJ47_06575).
- 5,10-Methylenetetrahydrofolate => 5-Methyltetrahydrofolate. 5-Methyltetrahydrofolate + NAD+ <=> 5,10-Methylenetetrahydrofolate + NADH + H+ (R07168, EC 1.5.1.54). Catalysed by methylenetetrahydrofolate reductase (NADH): metF (CYJ47_09530).
- 5,10-Methenyltetrahydrofolate => Folinic acid. Folinic acid <=> 5,10-Methenyltetrahydrofolate + H2O (R02300, EC 2.1.2.10). Catalysed by glycine cleavage system T protein (aminomethyltransferase): gcvT.
- Folinic acid => 5,10-Methenyltetrahydrofolate. ATP + Folinic acid + H+ <=> ADP + Orthophosphate + 5,10-Methenyltetrahydrofolate (R02301, EC 6.3.3.2). Catalysed by 5-formyltetrahydrofolate cyclo-ligase: CYJ47_08480.
- 5,10-Methenyltetrahydrofolate => Tetrahydrofolate. 5'-Phosphoribosylglycinamide + 5,10-Methenyltetrahydrofolate + H2O <=> 5'-Phosphoribosyl-N-formylglycinamide + Tetrahydrofolate (R04326, EC 2.1.2.2). Catalysed by phosphoribosylglycinamide formyltransferase 1: purN (CYJ47_08565).
- 10-Formyltetrahydrofolate <=> Tetrahydrofolate. 10-Formyltetrahydrofolate + 5'-Phosphoribosylglycinamide <=> Tetrahydrofolate + 5'-Phosphoribosyl-N-formylglycinamide (R04325, EC 2.1.2.2). Catalysed by phosphoribosylglycinamide formyltransferase 1: purN.
- 10-Formyltetrahydrofolate <=> Tetrahydrofolate. 10-Formyltetrahydrofolate + 1-(5'-Phosphoribosyl)-5-amino-4-imidazolecarboxamide <=> Tetrahydrofolate + 1-(5'-Phosphoribosyl)-5-formamido-4-imidazolecarboxamide (R04560, EC 2.1.2.3). Catalysed by phosphoribosylaminoimidazolecarboxamide formyltransferase / IMP cyclohydrolase: purH (CYJ47_08560).
- Folate => Tetrahydrofolate. Tetrahydrofolate + 2 NAD+ <=> Folate + 2 NADH + 2 H+ (R00937, EC 1.5.1.3). Catalysed by dihydrofolate reductase: CYJ47_08655.
- Folate => Tetrahydrofolate. Tetrahydrofolate + 2 NADP+ <=> Folate + 2 NADPH + 2 H+ (R00940, EC 1.5.1.3). Catalysed by dihydrofolate reductase: CYJ47_08655.
- Folate <=> Dihydrofolate. Dihydrofolate + NAD+ <=> Folate + NADH + H+ (R02235, EC 1.5.1.3). Catalysed by dihydrofolate reductase: CYJ47_08655.
- Folate <=> Dihydrofolate. Dihydrofolate + NADP+ <=> Folate + NADPH + H+ (R02236, EC 1.5.1.3). Catalysed by dihydrofolate reductase: CYJ47_08655.

Other genes on the map:
- gcvP (CYJ47_03935): aminomethyl-transferring glycine dehydrogenase [K00281; EC 1.4.4.2]
- lpdA (CYJ47_10790): dihydrolipoyl dehydrogenase [K00382; EC 1.8.1.4]
- gcvH (CYJ47_03925): glycine cleavage system protein GcvH [K02437]

The pathway described above: One carbon pool by folate - Corynebacterium pyruviciproducens
KEGG pathway cpyr00670
Class: Metabolism > Metabolism of cofactors and vitamins

Modules complete in this genome:
- C1-unit interconversion, prokaryotes (M00140)
- Glycine cleavage system (M00621)
